Ribosome biogenesis in eukaryotes - Pseudomonas kribbensis
KEGG pathway pke03008
Organism: Pseudomonas kribbensis (Prokaryotes > Bacteria > other Gammaproteobacteria > Pseudomonas)
Projected from a reference pathway through KEGG orthologs, so not all of it need apply to this organism.
Only part of this genome's gene assignments is listed here.
Class: Genetic Information Processing > Translation

[Genes]
* DLD99_05340: ribonuclease III [K03685; EC 3.1.26.3]
* DLD99_03640: serine protein kinase RIO [K07178; EC 2.7.11.1]
* DLD99_02880: oligoribonuclease [K13288; EC 3.1.-.-]
